Organism: Pseudomonas helleri. Proteins placed by automatic annotation (unreviewed entries).

Sub-pathway: L-tryptophan from chorismate
Step 1 of 5: anthranilate synthase (EC 4.1.3.27). Genes: trpE (GHO30_05035, A0A6I1WSM5)
  chorismate + L-glutamine = anthranilate + pyruvate + L-glutamate + H(+) [RHEA:21732]
Step 2 of 5: anthranilate phosphoribosyltransferase (EC 2.4.2.18). Genes: trpD (GHO30_05025, A0A6L5HWB4)
  N-(5-phospho-beta-D-ribosyl)anthranilate + diphosphate = 5-phospho-alpha-D-ribose 1-diphosphate + anthranilate [RHEA:11768]
Step 3 of 5: phosphoribosylanthranilate isomerase (EC 5.3.1.24). Genes: trpF (GHO30_08135, A0A7X1Y6A9)
  N-(5-phospho-beta-D-ribosyl)anthranilate = 1-(2-carboxyphenylamino)-1-deoxy-D-ribulose 5-phosphate [RHEA:21540]
Step 4 of 5: indole-3-glycerol-phosphate synthase (EC 4.1.1.48). Genes: trpC (GHO30_05020, A0A7X1Y548)
  1-(2-carboxyphenylamino)-1-deoxy-D-ribulose 5-phosphate + H(+) = (1S,2R)-1-C-(indol-3-yl)glycerol 3-phosphate + CO2 + H2O [RHEA:23476]
Step 5 of 5: tryptophan synthase (EC 4.2.1.20). Genes: trpB (GHO30_05680, A0A0J6J6G2), trpA (GHO30_05685, A0A6A7Z7Y0)
  (1S,2R)-1-C-(indol-3-yl)glycerol 3-phosphate + L-serine = D-glyceraldehyde 3-phosphate + L-tryptophan + H2O [RHEA:10532]

Pathway: L-tryptophan biosynthesis (amino-acid biosynthesis) in Pseudomonas helleri.
